Organism: Clavibacter lycopersici. Proteins placed by automatic annotation (unreviewed entries).

Sub-pathway: 1,4-dihydroxy-2-naphthoate from chorismate
Step 4 of 7: o-succinylbenzoate synthase (EC 4.2.1.113). Genes: menC (DZG00_06625, A0A399T6U0)
  (1R,6R)-6-hydroxy-2-succinyl-cyclohexa-2,4-diene-1-carboxylate = 2-succinylbenzoate + H2O [RHEA:10196]
Step 6 of 7: 1,4-dihydroxy-2-naphthoyl-CoA synthase (EC 4.1.3.36). Genes: menB (DZG00_06620, A0A399TB25)
  2-succinylbenzoyl-CoA + H(+) = 1,4-dihydroxy-2-naphthoyl-CoA + H2O [RHEA:26562]

Pathway: 1,4-dihydroxy-2-naphthoate biosynthesis (quinol/quinone metabolism) in Clavibacter lycopersici.
